DUMP biosynthesis in Sinorhizobium americanum

Class: Pyrimidine metabolism. Proteins placed by automatic annotation (unreviewed entries).

Sub-pathway: dUMP from dCTP (dUTP route)
Step 2 of 2: dUTP diphosphatase (EC 3.6.1.23). Genes: dut (SAMCFNEI73_Ch0348, A0A1L3LHV6)
  dUTP + H2O = dUMP + diphosphate + H(+) [RHEA:10248]
